Organism: Homo sapiens

Components:
- RTL8C (Retrotransposon Gag-like protein 8C, UniProt A6ZKI3)
- NPY2R (Neuropeptide Y receptor type 2, UniProt P49146)
- MTFR2 (Mitochondrial fission regulator 2, UniProt Q6P444)
- SIMC1 (SUMO-interacting motif-containing protein 1, UniProt Q8NDZ2)

hu.MAP: huMAP3_06803.1
Evidence: machine learning method evidence used in automatic assertion (ECO:0008004)

Complex: Predicted complex MTFR2-NPY2R-RTL8C-SIMC1
Complex Portal accession: CPX-11121